Pathway: Glycerolipid metabolism - Capsulimonas corticalis
KEGG pathway ccot00561
Organism: Capsulimonas corticalis (Prokaryotes > Bacteria > Armatimonadota > Capsulimonas)
The steps and any description are KEGG's general ones. This genome's genes are matched to them by orthology.
Class: Metabolism > Lipid metabolism

## Reactions
- Glycerol => sn-Glycerol 3-phosphate. ATP + Glycerol <=> ADP + sn-Glycerol 3-phosphate (R00847, EC 2.7.1.30). Catalysed by glycerol kinase: glpK2 (CCAX7_008930).
- Acyl phosphate + sn-Glycerol 3-phosphate => 1-Acyl-sn-glycerol 3-phosphate. Acyl phosphate + sn-Glycerol 3-phosphate <=> 1-Acyl-sn-glycerol 3-phosphate + Orthophosphate (R12241, EC 2.3.1.275). Catalysed by acyl phosphate:glycerol-3-phosphate acyltransferase: plsY2 (CCAX7_28400).
- 1,2-Diacyl-sn-glycerol => Phosphatidate. ATP + 1,2-Diacyl-sn-glycerol <=> ADP + Phosphatidate (R02240, EC 2.7.1.107). Catalysed by diacylglycerol kinase (ATP): CCAX7_42240.
- Digalactosyl-diacylglycerol => 1,2-Diacyl-3-beta-D-galactosyl-sn-glycerol. Digalactosyl-diacylglycerol + H2O <=> 1,2-Diacyl-3-beta-D-galactosyl-sn-glycerol + D-Galactose (R04470, EC 3.2.1.22). Catalysed by alpha-galactosidase: CCAX7_20050, CCAX7_58730; alpha-galactosidase: CCAX7_008810, CCAX7_24660.
- D-Glycerate => 2-Phospho-D-glycerate. D-Glycerate + ATP <=> 2-Phospho-D-glycerate + ADP (R08572, EC 2.7.1.165). Catalysed by glycerate 2-kinase: CCAX7_13500.
- Glycerol <=> D-Glyceraldehyde. Glycerol + NADP+ <=> D-Glyceraldehyde + NADPH + H+ (R01041, EC 1.1.1.2). Catalysed by alcohol dehydrogenase (NADP+): CCAX7_64200.
- Acyl-[acyl-carrier protein] => Acyl phosphate. Acyl-[acyl-carrier protein] + Orthophosphate <=> Acyl phosphate + Acyl-carrier protein (R12240, EC 2.3.1.274). Catalysed by phosphate acyltransferase: CCAX7_42880.
